Organism: Synchytrium endobioticum. Proteins placed by automatic annotation (unreviewed entries).

Member: adenylyl-sulfate kinase (EC 2.7.1.25); sulfate adenylyltransferase (EC 2.7.7.4). Genes: MET3 (SeMB42_g05109, A0A507CE46)
  adenosine 5'-phosphosulfate + ATP = 3'-phosphoadenylyl sulfate + ADP + H(+) [RHEA:24152]
  sulfate + ATP + H(+) = adenosine 5'-phosphosulfate + diphosphate [RHEA:18133]

Pathway: sulfate assimilation (sulfur metabolism) in Synchytrium endobioticum.
